Serine biosynthesis in Sinomicrobium kalidii HD2P242

Genome GCF_021183825.1 (Bacteroidota); 3 of 4 orthologous groups present.

- SerA, Phosphoglycerate dehydrogenase (COG0111; EC 1.1.1.95): LS482_RS07180 (WP_233031096.1, 321 aa), LS482_RS10885 (WP_233027561.1, 316 aa), LS482_RS21625 (WP_233029677.1, 320 aa)
- SerC, Phosphoserine aminotransferase (COG1932; EC 2.6.1.52): LS482_RS21620 (WP_233029676.1, 355 aa)
- GlyA, Glycine/serine hydroxymethyltransferase (COG0112; EC 2.1.2.1): LS482_RS00755 (WP_233029828.1, 424 aa)
Not found in this genome: SerB (COG0560)
